Organism: Weissella koreensis KACC 15510, genome GCF_000219805.1 (Bacilli); 4 of 13 orthologous groups of one pathway present.

- CoaA, Pantothenate kinase (COG1072; EC 2.7.1.33): WKK_RS01770 (WP_006845807.1, 314 aa)
  (R)-pantothenate + ATP = (R)-4'-phosphopantothenate + ADP + H(+)
- CoaBC, Phosphopantothenoylcysteine synthetase (COG0452; EC 4.1.1.36;EC 6.3.2.5): WKK_RS05895 (WP_006845175.1, 402 aa)
  N-[(R)-4-phosphopantothenoyl]-L-cysteine + H(+) = (R)-4'-phosphopantetheine + CO2; (R)-4'-phosphopantothenate + L-cysteine + CTP = N-[(R)-4-phosphopantothenoyl]-L-cysteine + CMP + diphosphate + H(+)
- CoaD, Phosphopantetheine adenylyltransferase (COG0669; EC 2.7.7.3): WKK_RS00425 (WP_006845472.1, 163 aa)
  (R)-4'-phosphopantetheine + ATP + H(+) = 3'-dephospho-CoA + diphosphate
- CoaE, Dephospho-CoA kinase (COG0237; EC 2.7.1.24): WKK_RS00865 (WP_013989149.1, 196 aa)
  3'-dephospho-CoA + ATP = ADP + CoA + H(+)
Not found in this genome: PanB (COG0413), PanE (COG1893), PanD (COG0853), GadA (COG0076), PanC (COG0414), aPPS (COG1701), PanK (COG5146), PoK (COG1829), CAB4 (COG1019)

Pathway or system: Pantothenate/CoA biosynthesis.
